Organism: Vaccinium macrocarpon
Source: MapMan bin assignment (PLAZA 5.0)

Genes assigned to this bin (2):
- vmacro09770
- vmacro23254

MapMan bin: Lipid metabolism > lipid degradation > fatty acid degradation > auxiliary degradation activities > dienoyl-CoA reductase
Identifier: 5.7.3.5.3
Parent bin: Lipid metabolism > lipid degradation > fatty acid degradation > auxiliary degradation activities
